Organism: Pisum sativum
Source: MapMan bin assignment (PLAZA 5.0)

Genes assigned to this bin (1):
- Psat4g115360

MapMan bin: Cell wall organisation > hemicellulose > arabinogalactan > biosynthesis > beta-1,3-arabinofuranosyltransferase (RAY)
Identifier: 21.2.5.1.4
Parent bin: Cell wall organisation > hemicellulose > arabinogalactan > biosynthesis
